L-alanine degradation via transaminase pathway in Coemansia reversa NRRL 1564

Class: Amino-acid degradation. Proteins placed by automatic annotation (unreviewed entries).

Other members. Genes: COEREDRAFT_39688 (A0A2G5BGI3)
